A KEGG organism pathway
Organism: Borrelia garinii subsp. bavariensis (Prokaryotes > Bacteria > Spirochaetota > Borreliella)
Projected from a reference pathway through KEGG orthologs, so not all of it need apply to this organism.

Reactions
  L-Tyrosine => L-Tyrosyl-tRNA(Tyr). ATP + L-Tyrosine + tRNA(Tyr) <=> AMP + Diphosphate + L-Tyrosyl-tRNA(Tyr) (R02918, EC 6.1.1.1). Catalysed by tyrosyl-tRNA synthetase: tyrS (BG0369).
  L-Alanine => L-Alanyl-tRNA. ATP + L-Alanine + tRNA(Ala) <=> AMP + Diphosphate + L-Alanyl-tRNA (R03038, EC 6.1.1.7). Catalysed by alanyl-tRNA synthetase: alaS (BG0223).
  L-Arginine => L-Arginyl-tRNA(Arg). ATP + L-Arginine + tRNA(Arg) <=> AMP + Diphosphate + L-Arginyl-tRNA(Arg) (R03646, EC 6.1.1.19). Catalysed by arginyl-tRNA synthetase: argS (BG0607).
  L-Asparagine => L-Asparaginyl-tRNA(Asn). ATP + L-Asparagine + tRNA(Asn) <=> AMP + Diphosphate + L-Asparaginyl-tRNA(Asn) (R03648, EC 6.1.1.22). Catalysed by asparaginyl-tRNA synthetase: asnS (BG0102).
  L-Asparaginyl-tRNA(Asn) => L-Aspartyl-tRNA(Asn). L-Asparaginyl-tRNA(Asn) + L-Glutamate + Orthophosphate + ADP <=> L-Aspartyl-tRNA(Asn) + L-Glutamine + ATP + H2O (R04212, EC 6.3.5.6). Catalysed by aspartyl-tRNA(Asn)/glutamyl-tRNA(Gln) amidotransferase subunit A: gatA (BG0343); aspartyl-tRNA(Asn)/glutamyl-tRNA(Gln) amidotransferase subunit B: gatB (BG0342); aspartyl-tRNA(Asn)/glutamyl-tRNA(Gln) amidotransferase subunit C: gatC (BG0344).
  L-Cysteine => L-Cysteinyl-tRNA(Cys). ATP + L-Cysteine + tRNA(Cys) <=> AMP + Diphosphate + L-Cysteinyl-tRNA(Cys) (R03650, EC 6.1.1.16). Catalysed by cysteinyl-tRNA synthetase: cysS (BG0612).
  Glutaminyl-tRNA => L-Glutamyl-tRNA(Gln). Glutaminyl-tRNA + L-Glutamate + Orthophosphate + ADP <=> L-Glutamyl-tRNA(Gln) + L-Glutamine + ATP + H2O (R03905, EC 6.3.5.7). Catalysed by aspartyl-tRNA(Asn)/glutamyl-tRNA(Gln) amidotransferase subunit A: gatA; aspartyl-tRNA(Asn)/glutamyl-tRNA(Gln) amidotransferase subunit B: gatB; aspartyl-tRNA(Asn)/glutamyl-tRNA(Gln) amidotransferase subunit C: gatC.
  Glycine => Glycyl-tRNA(Gly). ATP + Glycine + tRNA(Gly) <=> AMP + Diphosphate + Glycyl-tRNA(Gly) (R03654, EC 6.1.1.14). Catalysed by glycyl-tRNA synthetase: glyS (BG0370).
  L-Histidine => L-Histidyl-tRNA(His). ATP + L-Histidine + tRNA(His) <=> AMP + Diphosphate + L-Histidyl-tRNA(His) (R03655, EC 6.1.1.21). Catalysed by histidyl-tRNA synthetase: hisS (BG0137).
  L-Isoleucine => L-Isoleucyl-tRNA(Ile). ATP + L-Isoleucine + tRNA(Ile) <=> AMP + Diphosphate + L-Isoleucyl-tRNA(Ile) (R03656, EC 6.1.1.5). Catalysed by isoleucyl-tRNA synthetase: ileS (BG0858).
  L-Leucine => L-Leucyl-tRNA. ATP + L-Leucine + tRNA(Leu) <=> AMP + Diphosphate + L-Leucyl-tRNA (R03657, EC 6.1.1.4). Catalysed by leucyl-tRNA synthetase: leuS (BG0254).
  L-Lysine => L-Lysyl-tRNA. ATP + L-Lysine + tRNA(Lys) <=> AMP + Diphosphate + L-Lysyl-tRNA (R03658, EC 6.1.1.6). Catalysed by lysyl-tRNA synthetase, class I: BG0682.
  L-Methionine => L-Methionyl-tRNA. ATP + L-Methionine + tRNA(Met) <=> AMP + Diphosphate + L-Methionyl-tRNA (R03659, EC 6.1.1.10). Catalysed by methionyl-tRNA synthetase: metG (BG0600).
  L-Methionyl-tRNA + 10-Formyltetrahydrofolate <=> Tetrahydrofolate + N-Formylmethionyl-tRNA (R03940, EC 2.1.2.9). Catalysed by methionyl-tRNA formyltransferase: fmt (BG0063).
  L-Phenylalanine => L-Phenylalanyl-tRNA(Phe). ATP + L-Phenylalanine + tRNA(Phe) <=> AMP + Diphosphate + L-Phenylalanyl-tRNA(Phe) (R03660, EC 6.1.1.20). Catalysed by phenylalanyl-tRNA synthetase alpha chain: pheS (BG0524); phenylalanyl-tRNA synthetase beta chain: pheT (BG0525).
  L-Proline => L-Prolyl-tRNA(Pro). ATP + L-Proline + tRNA(Pro) <=> AMP + Diphosphate + L-Prolyl-tRNA(Pro) (R03661, EC 6.1.1.15). Catalysed by prolyl-tRNA synthetase: proS (BG0405).
  L-Serine => L-Seryl-tRNA(Ser). ATP + L-Serine + tRNA(Ser) <=> AMP + Diphosphate + L-Seryl-tRNA(Ser) (R03662, EC 6.1.1.11). Catalysed by seryl-tRNA synthetase: serS (BG0229).
  L-Threonine => L-Threonyl-tRNA(Thr). ATP + L-Threonine + tRNA(Thr) <=> AMP + Diphosphate + L-Threonyl-tRNA(Thr) (R03663, EC 6.1.1.3). Catalysed by threonyl-tRNA synthetase: thrZ (BG0742).
  L-Tryptophan => L-Tryptophanyl-tRNA(Trp). ATP + L-Tryptophan + tRNA(Trp) <=> AMP + Diphosphate + L-Tryptophanyl-tRNA(Trp) (R03664, EC 6.1.1.2). Catalysed by tryptophanyl-tRNA synthetase: trsA (BG0005).
  L-Valine => L-Valyl-tRNA(Val). ATP + L-Valine + tRNA(Val) <=> AMP + Diphosphate + L-Valyl-tRNA(Val) (R03665, EC 6.1.1.9). Catalysed by valyl-tRNA synthetase: valS (BG0759).
  L-Aspartate => L-Aspartyl-tRNA(Asp). tRNA(Asp) + L-Aspartate + ATP <=> L-Aspartyl-tRNA(Asp) + Diphosphate + AMP (R05577, EC 6.1.1.12). Catalysed by aspartyl-tRNA synthetase: aspS (BG0454).
  L-Glutamate => L-Glutamyl-tRNA(Glu). tRNA(Glu) + L-Glutamate + ATP <=> L-Glutamyl-tRNA(Glu) + Diphosphate + AMP (R05578, EC 6.1.1.17). Catalysed by glutamyl-tRNA synthetase: gltX (BG0371).
  L-Serine => L-Seryl-tRNA(Sec). ATP + L-Serine + tRNA(Sec) <=> AMP + Diphosphate + L-Seryl-tRNA(Sec) (R08218, EC 6.1.1.11). Catalysed by seryl-tRNA synthetase: serS.

Other genes on the map
  trnA (BG0432): tRNA-Ala [K14218]
  trnR (BG0623): tRNA-Arg [K14219]
  trnR (BG0472): tRNA-Arg [K14219]
  trnR (BG0767): tRNA-Arg [K14219]
  trnN (BG0645): tRNA-Asn [K14220]
  trnD (BG0653): tRNA-Asp [K14221]
  trnC (BG0201): tRNA-Cys [K14222]
  trnQ (BG0810): tRNA-Gln [K14223]
  trnG (BG0625): tRNA-Gly [K14225]
  trnG (BG0047): tRNA-Gly [K14225]
  trnH (BG0622): tRNA-His [K14226]
  trnI (BG0430): tRNA-Ile [K14227]
  trnL (BG0782): tRNA-Leu [K14228]
  trnL (BG0581): tRNA-Leu [K14228]
  trnL (BG0624): tRNA-Leu [K14228]
  trnL (BG0253): tRNA-Leu [K14228]
  trnK (BG0545): tRNA-Lys [K14229]
  trnK (BG0546): tRNA-Lys [K14229]
  trnM (BG0215): tRNA-Met [K14230]
  trnM (BG0633): tRNA-Met [K14230]
  trnM (BG0639): tRNA-Met [K14230]
  trnF (BG0205): tRNA-Phe [K14231]
  trnF (BG0206): tRNA-Phe [K14231]
  trnP (BG0766): tRNA-Pro [K14232]
  trnS (BG0469): tRNA-Ser [K14233]
  trnS (BG0470): tRNA-Ser [K14233]
  trnS (BG0473): tRNA-Ser [K14233]
  trnT (BG0731): tRNA-Thr [K14234]
  trnT (BG0399): tRNA-Thr [K14234]
  trnW (BG0397): tRNA-Trp [K14235]
  trnV (BG0712): tRNA-Val [K14237]

Name of this pathway: Aminoacyl-tRNA biosynthesis - Borrelia garinii subsp. bavariensis
KEGG pathway bga00970
Class: Genetic Information Processing > Translation
